A KEGG organism pathway
Organism: Caldicellulosiruptor acetigenus 6A (Prokaryotes > Bacteria > other Bacillota > Caldicellulosiruptor)
The steps and any description are KEGG's general ones. This genome's genes are matched to them by orthology.

Genes:
  Calla_1310: DNA-directed RNA polymerase subunit beta [K03043; EC 2.7.7.6]
  Calla_1309: DNA-directed RNA polymerase subunit beta' [K03046; EC 2.7.7.6]
  Calla_1130: DNA-directed RNA polymerase subunit alpha [K03040; EC 2.7.7.6]
  Calla_0453: DNA-directed RNA polymerase, omega subunit [K03060; EC 2.7.7.6]

This pathway is RNA polymerase - Caldicellulosiruptor acetigenus 6A.
KEGG pathway clc03020
Class: Genetic Information Processing > Transcription
